Organism: Rattus norvegicus

Inferred computationally, by protein orthology, from the curated human pathway; names of forms and residue numbers follow that pathway's proteins.

Steps, following the curated links (steps without a link are placed after those that make their inputs):

(1) C-ter TLR9 dimer binds HCQ
Equation: HCQ [cytosol] + C-ter-TLR9 dimer [endosome membrane] -> C-ter TLR9 dimer:HCQ [endosome membrane]
Where:
  HCQ = hydroxychloroquine [Guide to Pharmacology:7198]
  C-ter-TLR9 dimer = complex of 2 TLR9(?-1032)
  C-ter TLR9 dimer:HCQ = complex of HCQ, C-ter-TLR9 dimer
Evidence (PubMed): 24342772, 24855048, 20490286, 32295814, 32145363

(2) Engulfed CpG DNA binds to endosomal C-ter TLR9
Equation: Unmethylated CpG DNA + C-ter-TLR9 dimer -> C-ter TLR9 dimer:unmethylated CpG DNA
Location: endosome membrane
Activated by: EEA1:EEA1
Inhibitors (-): C-ter TLR9 dimer:HCQ
Where:
  C-ter TLR9 dimer:unmethylated CpG DNA = complex of Unmethylated CpG DNA, C-ter-TLR9 dimer
  EEA1:EEA1 = complex of 2 EEA1
Evidence (PubMed): 15207506, 21604257
Follows, from another pathway: TLR processing at low pH
Next: step 3

(3) Rab5-mediated recruitment of class III PI3K to TLR9
Equation: C-ter TLR9 dimer:unmethylated CpG DNA [endosome membrane] + PI3K class III [cytosol] -> activated TLR9:PI3K class III [cytosol]
Activated by: Rbsn [endosome membrane]
Where:
  PI3K class III = complex of PIK3C3, PIK3R4
  activated TLR9:PI3K class III = complex of fl-TLR9:unmethylated CpG DNA, PI3K class III
  fl-TLR9:unmethylated CpG DNA = complex of Unmethylated CpG DNA, 2 TLR9
Evidence (PubMed): 17878374, 14751759
Leads on, in another pathway, to: PI3K-containing complexes phosphorylate PIP2 to PIP3

(4) Engulfed CpG DNA binds to endosomal N-ter TLR9 dimer
Equation: N-ter TLR9 dimer + Unmethylated CpG DNA -> N-ter TLR9 dimer:unmethylated CpG DNA
Location: endosome membrane
Activated by: EEA1:EEA1
Where:
  N-ter TLR9 dimer = complex of 2 Tlr9
  N-ter TLR9 dimer:unmethylated CpG DNA = complex of N-ter TLR9 dimer, Unmethylated CpG DNA
Evidence (PubMed): 15207506, 21604257
Follows, from another pathway: TLR9 processing at neutral pH

(5) Engulfed CpG DNA binds to endosomal full-length TLR9
Equation: Unmethylated CpG DNA + 2 TLR9 -> fl-TLR9:unmethylated CpG DNA
Location: endosome membrane
Evidence (PubMed): 15207506, 18820679, 21604257
Follows, from another pathway: TLR9 processing at neutral pH

Participating genes (sub-pathways included) (99): A0A8I6AT35, Ager, Alpk1, App, Atf1, Atf2, B1WBX1, B2RYE1, Btrc, Casp8, Cd14, Chuk, Creb1, Cul1, Dusp3, Dusp4, Dusp6, Dusp7, Ecsit, Eea1, Fbxw11, Fos, Hmgb1-ps33, Hmgb1-ps34, Hmgb1l2, Ikbkb, Ikbkg, Irak1, Irak2, Irf5, Irf7, Jun, Lrrc14, Ly96, Map2k3, Map2k6, Map2k7, Map3k1, Map3k7, Map3k8, Mapk1, Mapk10, Mapk11, Mapk14, Mapk3, Mapk7, Mapk8, Mapk9, Mapkapk2, Mapkapk3, N4bp1, Nfkb1, Nfkbia, Nfkbib, Nkiras1, Nkiras2, Nlrc5, Nlrx1, Nod1, Nod2, Peli2, Pik3c3, Pik3r4, Ppp2ca, Ppp2cb, Ppp2r1a, Ppp2r1b, Ppp2r5d, Q5U2Z4, Rbsn, Rela, Ripk2, Rps27a, Rps6ka1, Rps6ka2, Rps6ka3, Rps6ka5, S100b, Skp1, Slc15a4, Tab1, Tab2, Tab3, Tasl, Ticam1, Ticam2, Tifa, Tlr4, Tlr9, Tnip2, Traf2, Traf6, Uba52, Ubb, Ubc, Ube2n, Usp14, Usp18, Vrk3

Name of the pathway: Toll Like Receptor 9 (TLR9) Cascade
Reactome R-RNO-168138; GO: toll-like receptor 9 signaling pathway (GO:0034162)

Part of: Toll-like Receptor Cascades
Child pathways:
- SLC15A4:TASL-dependent IRF5 activation
- MyD88 dependent cascade initiated on endosome

Evidence (PubMed): 7700380, 11130078, 11564765, 14751759, 9799232, 11470918